Glycerophospholipid metabolism - Methanolobus zinderi
KEGG pathway mzi00564
Organism: Methanolobus zinderi (Prokaryotes > Archaea > Methanobacteriota > Methanolobus)
The steps and any description are KEGG's general ones. This genome's genes are matched to them by orthology.
Only part of this genome's gene assignments is listed here.
Class: Metabolism > Lipid metabolism

## Reactions
  Phosphatidylserine => Phosphatidylethanolamine. Phosphatidylserine <=> Phosphatidylethanolamine + CO2 (R02055, EC 4.1.1.65). Catalysed by phosphatidylserine decarboxylase: HWN40_10700.
  Glycerone phosphate => sn-Glycerol 1-phosphate. sn-Glycerol 1-phosphate + NAD+ <=> Glycerone phosphate + NADH + H+ (R05679, EC 1.1.1.261). Catalysed by glycerol-1-phosphate dehydrogenase [NAD(P)+]: HWN40_03715.
  sn-Glycerol 1-phosphate => 3-(O-Geranylgeranyl)-sn-glycerol 1-phosphate. Geranylgeranyl diphosphate + sn-Glycerol 1-phosphate <=> Diphosphate + 3-(O-Geranylgeranyl)-sn-glycerol 1-phosphate (R04158, EC 2.5.1.41). Catalysed by phosphoglycerol geranylgeranyltransferase: HWN40_02045.
  3-(O-Geranylgeranyl)-sn-glycerol 1-phosphate => 2,3-Bis-(O-geranylgeranyl)-sn-glycerol 1-phosphate. Geranylgeranyl diphosphate + 3-(O-Geranylgeranyl)-sn-glycerol 1-phosphate <=> Diphosphate + 2,3-Bis-(O-geranylgeranyl)-sn-glycerol 1-phosphate (R04520, EC 2.5.1.42). Catalysed by geranylgeranylglycerol-phosphate geranylgeranyltransferase: HWN40_02220, HWN40_08450.
  2,3-Bis-(O-geranylgeranyl)-sn-glycerol 1-phosphate => CDP-2,3-bis-(O-geranylgeranyl)-sn-glycerol. CTP + 2,3-Bis-(O-geranylgeranyl)-sn-glycerol 1-phosphate <=> Diphosphate + CDP-2,3-bis-(O-geranylgeranyl)-sn-glycerol (R08966, EC 2.7.7.67). Catalysed by CDP-2,3-bis-(O-geranylgeranyl)-sn-glycerol synthase: HWN40_03105.
  CDP-2,3-bis-(O-geranylgeranyl)-sn-glycerol => 2,3-Bis-(O-geranylgeranyl)-sn-glycero-1-phospho-L-serine. CDP-2,3-bis-(O-geranylgeranyl)-sn-glycerol + L-Serine <=> CMP + 2,3-Bis-(O-geranylgeranyl)-sn-glycero-1-phospho-L-serine (R10255, EC 2.7.8.38). Catalysed by archaetidylserine synthase: HWN40_10705.
  2,3-Bis-(O-geranylgeranyl)-sn-glycerol 1-phosphate => 2,3-Bis-(O-phytanyl)-sn-glycerol 1-phosphate. 2,3-Bis-(O-phytanyl)-sn-glycerol 1-phosphate + 8 NAD+ <=> 2,3-Bis-(O-geranylgeranyl)-sn-glycerol 1-phosphate + 8 NADH + 8 H+ (R10325, EC 1.3.1.101). Catalysed by digeranylgeranylglycerophospholipid reductase: HWN40_01470, HWN40_03330, HWN40_05930, HWN40_09670.
  2,3-Bis-(O-geranylgeranyl)-sn-glycerol 1-phosphate => 2,3-Bis-(O-phytanyl)-sn-glycerol 1-phosphate. 2,3-Bis-(O-phytanyl)-sn-glycerol 1-phosphate + 8 NADP+ <=> 2,3-Bis-(O-geranylgeranyl)-sn-glycerol 1-phosphate + 8 NADPH + 8 H+ (R10326, EC 1.3.1.101). Catalysed by digeranylgeranylglycerophospholipid reductase: HWN40_01470, HWN40_03330, HWN40_05930, HWN40_09670.
  2,3-Bis-(O-geranylgeranyl)-sn-glycerol 1-phosphate => 2,3-Bis-(O-phytanyl)-sn-glycerol 1-phosphate. 2,3-Bis-(O-phytanyl)-sn-glycerol 1-phosphate + Acceptor <=> 2,3-Bis-(O-geranylgeranyl)-sn-glycerol 1-phosphate + Reduced acceptor (R10331, EC 1.3.7.11). Catalysed by digeranylgeranylglycerophospholipid reductase: HWN40_01470, HWN40_03330, HWN40_05930, HWN40_09670.
  Glycerone phosphate => sn-Glycerol 1-phosphate. sn-Glycerol 1-phosphate + NADP+ <=> Glycerone phosphate + NADPH + H+ (R05680, EC 1.1.1.261). Catalysed by glycerol-1-phosphate dehydrogenase [NAD(P)+]: HWN40_03715.
  Phosphatidylglycerophosphate => Phosphatidylglycerol. Phosphatidylglycerophosphate + H2O <=> Phosphatidylglycerol + Orthophosphate (R02029, EC 3.1.3.27). Catalysed by phosphatidylglycerophosphatase A: HWN40_06440.
